Organism: Psychrobacter fozii. Proteins placed by automatic annotation (unreviewed entries).

Sub-pathway: prephenate from chorismate
Step 1 of 1: chorismate mutase (EC 5.4.99.5); prephenate dehydratase (EC 4.2.1.51). Genes: DFP82_10436 (A0A2V4VV54)
  chorismate = prephenate [RHEA:13897]
  prephenate + H(+) = 3-phenylpyruvate + CO2 + H2O [RHEA:21648]

Pathway: prephenate biosynthesis (metabolic intermediate biosynthesis) in Psychrobacter fozii.
